Organism: Oryza sativa ssp. japonica
Source: MapMan bin assignment (PLAZA 5.0)

Genes assigned to this bin (1):
- LOC4325517 (protein CHLORORESPIRATORY REDUCTION 41, chloroplastic)

MapMan bin: Photosynthesis > photophosphorylation > chlororespiration > NADH dehydrogenase-like (NDH) complex > assembly and maintenance > assembly factor (CRR41)
Identifier: 1.1.8.1.6.8
Parent bin: Photosynthesis > photophosphorylation > chlororespiration > NADH dehydrogenase-like (NDH) complex > assembly and maintenance
